Subunit: FBXW7
Organism: Homo sapiens

Predicted complexes listed under this subunit:
FBXW7, PRR36, SNX8 [hu.MAP2]
FBXO45, FBXW7, PRR36 [hu.MAP2]
FBXW7, CREB3L1, PRR36 [hu.MAP3]
MYCBP2, FBXO45, FBXW7, PRR36, SNX8 [hu.MAP2]